A KEGG organism pathway
Organism: Heliangelus exortis (tourmaline sunangel)
Derived from the reference map by orthology, which does not show that the pathway is active here.
Only part of this genome's gene assignments is listed here.

Reactions:
(Man)1 (Ser/Thr)1 => (GlcNAc)1 (Man)1 (Ser/Thr)1. UDP-N-acetyl-D-glucosamine + G13027 <=> UDP + G13087 (R11407, EC 2.4.1.312). Catalysed by protein O-mannose beta-1,4-N-acetylglucosaminyltransferase: POMGNT2 (139792299).
(GlcNAc)1 (Man)1 (Ser/Thr)1 => O-mannose core M3. G13087 + UDP-N-acetyl-D-galactosamine <=> O-mannose core M3 + UDP (R12292, EC 2.4.1.313). Catalysed by beta-1,3-N-acetylgalactosaminyltransferase 2: B3GALNT2 (139793998).
O-mannose core M3 => Phospho-core M3. O-mannose core M3 + ATP <=> Phospho-core M3 + ADP (R12293, EC 2.7.1.183). Catalysed by glycoprotein-mannosyl O6-kinase: POMK (139795746).

Other genes on the map:
ST3GAL3 (139799039): N-acetyllactosaminide alpha-2,3-sialyltransferase (sialyltransferase 6) [K00781; EC 2.4.3.6]
B4GALT1 (139789502): beta-1,4-galactosyltransferase 1 [K07966; EC 2.4.1.22, 2.4.1.90, 2.4.1.38, 2.4.1.-]

Name of this pathway: Mannose type O-glycan biosynthesis - Heliangelus exortis (tourmaline sunangel)
KEGG pathway hek00515
Class: Metabolism > Glycan biosynthesis and metabolism

Biosynthesis of mammalian O-mannosyl glycans is initiated by the transfer of mannose from mannose-P-Dol to serine or threonine residue, followed by extensions with N-acetylglucosamine (GlcNAc) and galactose (Gal) to generate core M1, M2 and M3 glycans. Core M1 and M2 glycans can then be further attached by fucose residues, sialic acid terminals and sulfatded glucuroinc acid terminals. Core M3 glycan is involved in the synthesis of alpha-dystroglycan, a heavily glycosylated protein found in muscle and brain tissues. Core M3 glycan contains a tandem repeat of ribitol 5-phosphate (Rbo5P) and -alpha3-GlcA-beta3-Xyl- repeating structures. Defects of genes encoding core glycans and modified core M3 glycans are associated with various congenital diseases, such as muscular dystrophies caused by reduced O-mannosylation of alpha-dystroglycan in skeletal muscles.
